Organism: Manihot esculenta
Source: MapMan bin assignment (MapMan store resource 540)

Genes assigned to this bin (1):
- LOC110605196 (THO complex subunit 2)

MapMan bin: RNA processing > RNA export > TREX/THO ribonucleoparticle (RNP) trafficking complex > THO subcomplex > component THOC2/Tho2
Identifier: 16.3.2.1.2
Parent bin: RNA processing > RNA export > TREX/THO ribonucleoparticle (RNP) trafficking complex > THO subcomplex
